A KEGG organism pathway
Organism: Allobosea vestrisii (Prokaryotes > Bacteria > Alphaproteobacteria > Allobosea)
Projected from a reference pathway through KEGG orthologs, so not all of it need apply to this organism.

Interactions and regulation (reference wiring, genes placed by orthology):
- QO058_02130 [iscS] activates sseA/QO058_01120 [TST]/QO058_03225 [TST].
- QO058_02130 [iscS] activates QO058_22490 [tusA].
- moaD binds QO058_16740 [moeB].
- moaD activates QO058_06715 [MOCS2B].
- QO058_02130 [iscS] activates QO058_16740 [moeB].

Genes:
- QO058_02130: cysteine desulfurase family protein [K04487; EC 2.8.1.7]
- QO058_01120: sulfurtransferase [K01011; EC 2.8.1.1, 2.8.1.2]
- QO058_03225: sulfurtransferase [K01011; EC 2.8.1.1, 2.8.1.2]
- sseA (QO058_28310): 3-mercaptopyruvate sulfurtransferase [K01011; EC 2.8.1.1, 2.8.1.2]
- QO058_22490: sulfurtransferase TusA family protein [K04085; EC 2.8.1.-]
- mnmA (QO058_11005): tRNA 2-thiouridine(34) synthase MnmA [K00566; EC 2.8.1.13]
- QO058_06715: molybdenum cofactor biosynthesis protein MoaE [K03635; EC 2.8.1.12]
- moaA (QO058_25980): GTP 3',8-cyclase MoaA [K03639; EC 4.1.99.22]
- moaD (QO058_06710): molybdopterin converting factor subunit 1 [K03636]
- QO058_16740: HesA/MoeB/ThiF family protein [K21029; EC 2.7.7.80]
- moaC (QO058_01860): cyclic pyranopterin monophosphate synthase MoaC [K03637; EC 4.6.1.17]
- mog (QO058_06200): molybdopterin adenylyltransferase [K03831; EC 2.7.7.75]
- thiS (QO058_17805): sulfur carrier protein ThiS [K03154]

Name of this pathway: Sulfur relay system - Allobosea vestrisii
KEGG pathway bves04122
Class: Genetic Information Processing > Folding, sorting and degradation

Ubiquitin and ubiquitin-like proteins (Ubls) are signalling messengers that control many cellular functions, such as cell proliferation, apoptosis, and DNA repair. It is suggested that Ub-protein modification evolved from prokaryotic sulfurtransfer systems. Molybdenum cofactor (Moco) and thiamin are sulfur-containing cofactors whose biosynthesis includes a key sulfur transfer step that uses unique sulfur carrier proteins, MoaD and ThiS. Ubiquitin, MoaD, and ThiS are all structurally related proteins whose C-termini are activated through adenylation by homologous E1-like enzymes. s2T biosynthesis may share similar chemistry with Moco and thiamin synthesis. In Saccharomyces cerevisiae, Urm1 and Uba4 function as part of a ubl protein conjugation system, though they have sequence homology to bacterial sulfur-transfer enzymes and the ability to function in sulfur transfer.
